A KEGG organism pathway
Organism: Echinicola marina (Prokaryotes > Bacteria > Bacteroidota > Echinicola)
Projected from a reference pathway through KEGG orthologs, so not all of it need apply to this organism.

## Reactions
- 3-Hydroxy-3-(4-methylpent-3-en-1-yl)glutaryl-CoA => 7-Methyl-3-oxo-6-octenoyl-CoA. 3-Hydroxy-3-(4-methylpent-3-en-1-yl)glutaryl-CoA <=> 7-Methyl-3-oxo-6-octenoyl-CoA + Acetate (R08090, EC 4.1.3.4). Catalysed by hydroxymethylglutaryl-CoA lyase: KZP23_20685.
- 7-Methyl-3-oxo-6-octenoyl-CoA => 5-Methylhex-4-enoyl-CoA. 7-Methyl-3-oxo-6-octenoyl-CoA + CoA <=> 5-Methylhex-4-enoyl-CoA + Acetyl-CoA (R08091, EC 2.3.1.16). Catalysed by acetyl-CoA acyltransferase: KZP23_06080.
- 5-Methyl-3-oxo-4-hexenoyl-CoA => 3-Methylcrotonyl-CoA. 5-Methyl-3-oxo-4-hexenoyl-CoA + CoA <=> 3-Methylcrotonyl-CoA + Acetyl-CoA (R08095, EC 2.3.1.16). Catalysed by acetyl-CoA acyltransferase: KZP23_06080.

The pathway described above: Pinene, camphor and geraniol degradation - Echinicola marina
KEGG pathway emai00907
Class: Metabolism > Metabolism of terpenoids and polyketides
